One subsystem of Gut microbiome atlas model msp_0148c, a genome-scale metabolic model of Veillonella infantium (metagenomic species pangenome msp_0148c): 18 reactions.
The model file names no subsystems; reactions are grouped by the subsystem or pathway that their identifiers have in BiGG, VMH, KEGG or MetaCyc, so a group may be only a fragment of its pathway.

1. ATP:oxaloacetate carboxy-lyase (transphosphorylating), EC 4.1.1.49
   ATP + Oxaloacetate + H+ → ADP + CO2 + Phosphoenolpyruvate  (cytosol)

2. ATP:pyruvate O2-phosphotransferase, EC 2.7.1.40
   ADP + Phosphoenolpyruvate → ATP + Pyruvate  (cytosol)

3. pyruvate:thiamin diphosphate acetaldehydetransferase, EC 1.2.4.1, 2.2.1.6, 4.1.1.1
   Pyruvate + TPP + H+ → CO2 + 2-Hydroxyethyl-ThPP  (cytosol)

4. (S)-Lactate:NAD+ oxidoreductase, EC 1.1.1.27
   NADH + Pyruvate + H+ → NAD + L-Lactate  (cytosol)

5. pyruvate:ferredoxin 2-oxidoreductase (CoA-acetylating), EC 1.2.7.1
   CoA + Pyruvate + 2 Oxidizedferredoxin → CO2 + Acetyl-CoA + 2 H+ + 2 Reducedferredoxin  (cytosol)

6. acetyl-CoA:enzyme N6-(dihydrolipoyl)lysine S-acetyltransferase, EC 2.3.1.12
   Acetyl-CoA + Dihydrolipoamide ⇌ CoA + S-Acetyldihydrolipoamide  (cytosol)

7. Ethanol:NAD+ oxidoreductase, EC 1.1.1.1, 1.1.1.71
   NAD + Ethanol ⇌ NADH + H+ + Acetaldehyde  (cytosol)

8. Acetaldehyde:NAD+ oxidoreductase, EC 1.2.1.3, 1.2.1.5
   H2O + NAD + Acetaldehyde → NADH + Acetate + 2 H+  (cytosol)

9. Acetate:CoA ligase (AMP-forming), EC 6.2.1.1
   ATP + CoA + Acetate + H+ → PPi + AMP + Acetyl-CoA  (cytosol)

10. Acetaldehyde:NADP+ oxidoreductase, EC 1.2.1.3, 1.2.1.5, 1.2.1.4
   H2O + NADP + Acetaldehyde → NADPH + Acetate + 2 H+  (cytosol)

11. alpha-D-Glucose 1-phosphate 1,6-phosphomutase, EC 5.4.2.2, 5.4.2.5
   Glucose-1-phosphate ⇌ D-glucose-6-phosphate  (cytosol)

12. alpha-D-Glucose 6-phosphate ketol-isomerase, EC 5.1.3.15, 5.3.1.9
   D-glucose-6-phosphate ⇌ beta-D-Glucose 6-phosphate  (cytosol)

13. beta-D-Glucose 6-phosphate ketol-isomerase, EC 5.3.1.9
   beta-D-Glucose 6-phosphate ⇌ D-fructose-6-phosphate  (cytosol)

14. D-Glyceraldehyde-3-phosphate ketol-isomerase, EC 5.3.1.1
   Glyceraldehyde3-phosphate ⇌ Glycerone-phosphate  (cytosol)

15. D-Glyceraldehyde-3-phosphate:NAD+ oxidoreductase(phosphorylating), EC 1.2.1.12, 1.2.1.13, 1.2.1.59
   NAD + Phosphate + Glyceraldehyde3-phosphate ⇌ NADH + 1,3-Bisphospho-D-glycerate  (cytosol)

16. ATP:3-phospho-D-glycerate 1-phosphotransferase, EC 2.7.2.3
   ADP + 1,3-Bisphospho-D-glycerate → ATP + H+ + 3-Phosphoglycerate  (cytosol)

17. 2-Phospho-D-glycerate 2,3-phosphomutase, EC 5.4.2.1, 5.4.2.4
   2-Phospho-D-glycerate ⇌ 3-Phosphoglycerate  (cytosol)

18. alpha-D-Glucose 1-epimerase, EC 5.1.3.3
   D-Glucose ⇌ beta-D-Glucose  (cytosol)

Subsystem: Glycolysis / Gluconeogenesis